Regulon: LOC103856607 targets
Species: Brassica rapa
Database: PlantRegMap
Product: transcription factor MYB59
Method: promoter motif matches that lie in conserved elements or pass the FunTFBS conservation filter

Targets with a functional binding site (FunTFBS) (13):
LOC103866515, LOC103840991, LOC103852871, LOC103866514, LOC103845445, LOC103869102, LOC103863846, LOC103846112, LOC103832622, LOC103862556, LOC103842797, LOC103849025, LOC103840870

Targets with a motif in a conserved element (70):
LOC103828491, LOC103829306, LOC103829355, LOC103829391, LOC103829762, LOC103831214, LOC103832376, LOC103832478, LOC103835884, LOC103835893, LOC103835978, LOC103836175, LOC103836548, LOC103838028, LOC103838410, LOC103838482, LOC103838563, LOC103839472, LOC103839860, LOC103839930, LOC103841054, LOC103841995, LOC103842819, LOC103843551, LOC103843587,
LOC103844312, LOC103846021, LOC103846293, LOC103846334, LOC103846573, LOC103846640, LOC103847531, LOC103848156, LOC103850082, LOC103850867, LOC103851854, LOC103852007, LOC103852579, LOC103854270, LOC103854565, LOC103854794, LOC103856750, LOC103857623, LOC103857639, LOC103857935, LOC103859188, LOC103859376, LOC103859855, LOC103860993, LOC103865737,
LOC103865918, LOC103865989, LOC103866772, LOC103868778, LOC103869329, LOC103869625, LOC103869908, LOC103870264, LOC103870498, LOC103870736, LOC103870804, LOC103871024, LOC103871763, LOC103872607, LOC103872979, LOC103873701, LOC103873823, LOC103873830, TRNAG-GCC, TRNAM-CAU
